A KEGG organism pathway
Organism: Drosophila willistoni (Eukaryotes > Animals > Insects > Diptera)
The steps and any description are KEGG's general ones. This genome's genes are matched to them by orthology.

Reaction sequence 1 (genes listed for only part of it):
1. D-Glucose 1-phosphate => UDP-glucose. UTP + D-Glucose 1-phosphate <=> Diphosphate + UDP-glucose (R00289, EC 2.7.7.9). Catalysed by UTP--glucose-1-phosphate uridylyltransferase: UGP (6646513).
2. UDP-glucose => Amylose. UDP-glucose + Amylose <=> UDP + Amylose (R00292, EC 2.4.1.11). Catalysed by glycogen synthase: GlyS (6650562); glycogenin: Gyg (6640944).
3. From the substrate of step 1: D-Glucose 1-phosphate => ADP-glucose. Reaction R00948. No gene is listed for this step.
4. ADP-glucose => Amylose. Reaction R02421. No gene is listed for this step.
5. Amylose <=> Starch (R02110, EC 2.4.1.18). Catalysed by 1,4-alpha-glucan branching enzyme: AGBE (6640115).

Reaction sequence 2:
1. Starch => D-Glucose 1-phosphate. Starch + Orthophosphate <=> Amylose + D-Glucose 1-phosphate (R02111, EC 2.4.1.1). Catalysed by glycogen phosphorylase: 6641935; glycogen debranching enzyme: 6640393.
2. D-Glucose 1-phosphate <=> D-Glucose 6-phosphate (R08639, EC 5.4.2.2). Catalysed by phosphoglucomutase: Pgm1 (6639068), Pgm2a (6652286).

Further reactions:
  D-Glucose => D-Glucose 6-phosphate. ATP + D-Glucose <=> ADP + D-Glucose 6-phosphate (R00299, EC 2.7.1.1). Catalysed by hexokinase: 6640618, Hex-A (6644599), 6645577, Hex-t2 (6650479), Hex-t1 (6651289).
  D-Glucose 6-phosphate => D-Glucose. D-Glucose 6-phosphate + H2O <=> D-Glucose + Orthophosphate (R00303, EC 3.1.3.9). Catalysed by glucose-6-phosphatase: G6P (6644427).
  alpha,alpha-Trehalose => D-Glucose. alpha,alpha-Trehalose + H2O <=> 2 D-Glucose (R00010, EC 3.2.1.28). Catalysed by alpha,alpha-trehalase: 6640681, 6652481.
  D-Glucose 6-phosphate <=> D-Fructose 6-phosphate (R00771, EC 5.3.1.9). Catalysed by glucose-6-phosphate isomerase: Pgi (6640037).
  UDP-glucose + D-Glucose 6-phosphate => alpha,alpha'-Trehalose 6-phosphate. UDP-glucose + alpha-D-Glucose 6-phosphate <=> UDP + alpha,alpha'-Trehalose 6-phosphate (R02737, EC 2.4.1.15). Catalysed by trehalose 6-phosphate synthase/phosphatase: Tps1 (6643944).
  alpha,alpha'-Trehalose 6-phosphate => alpha,alpha-Trehalose. alpha,alpha'-Trehalose 6-phosphate + H2O <=> alpha,alpha-Trehalose + Orthophosphate (R02778, EC 3.1.3.12). Catalysed by trehalose 6-phosphate phosphatase: 6644321, 6644322; trehalose 6-phosphate synthase/phosphatase: Tps1.
  Starch <=> Dextrin + Maltose (R02112, EC 3.2.1.1). Catalysed by alpha-amylase: 124460036, 6637936, 6640410, 6640411.
  Maltose => D-Glucose. Maltose + H2O <=> 2 D-Glucose (R00028, EC 3.2.1.20). Catalysed by alpha-glucosidase: 26529512, 6640220, 6640223, 6640224, 6640344, 6640345, 6642730, 6651210.
  Maltodextrin => Maltose. Maltodextrin + H2O <=> Maltose (R11262, EC 3.2.1.1). Catalysed by alpha-amylase: 124460036, 6637936, 6640410, 6640411.
  Sucrose => D-Glucose + D-Fructose. Sucrose + H2O <=> D-Fructose + D-Glucose (R00801, EC 3.2.1.20). Catalysed by alpha-glucosidase: 26529512, 6640220, 6640223, 6640224, 6640344, 6640345, 6642730, 6651210.
  D-Fructose => D-Fructose 6-phosphate. ATP + D-Fructose <=> ADP + D-Fructose 6-phosphate (R00760, EC 2.7.1.1). Catalysed by hexokinase: 6640618, Hex-A, 6645577, Hex-t2, Hex-t1.

Other genes on the map:
  6652276: phosphoglucomutase-2 [K15779; EC 5.4.2.2, 5.4.2.7]

This pathway is Starch and sucrose metabolism - Drosophila willistoni.
KEGG pathway dwi00500
Class: Metabolism > Carbohydrate metabolism

Modules complete in this genome:
  Glycogen degradation, glycogen => glucose-6P (M00855)
  Glycogen biosynthesis, glucose-1P => glycogen/starch (M00854)
